felinine and 3-methyl-3-sulfanylbutan-1-ol biosynthesis

Organism: Zea mays B97
Source: MaizeGDB_E2P2_B97 E2P2 pathway table (computationally predicted pathway/genome database)

Steps:
1. 3-(glutathion-S-yl)-(3-methyl)butanol + H2O => S-(3-methylbutan-3-yl)-L-cysteinylglycine + L-glutamate (EC 3.4.19.13; RXN-19732)
   enzyme: glutathione gamma-glutamate hydrolase, encoded by Zm00018ab083120, Zm00018ab352160
2. S-(3-methylbutan-3-yl)-L-cysteinylglycine + H2O => felinine + glycine (EC 3.4.13; RXN-19731)
   no enzyme is linked to this step in the database
3. felinine => 3-methyl-3-sulfanylbutan-1-ol + 2-aminoprop-2-enoate (RXN-19546)
   no enzyme is linked to this step in the database
4. 2-aminoprop-2-enoate => 2-iminopropanoate (RXN-15124; spontaneous)
5. 2-iminopropanoate + H2O => pyruvate + ammonium (EC 3.5.99.10; RXN-15127; spontaneous)
   enzyme: 2-iminobutanoate/2-iminopropanoate deaminase, encoded by Zm00018ab338490

Genes (3): Zm00018ab083120, Zm00018ab352160, Zm00018ab338490

Identifier: PWY-8001
Pathway class: Sulfur-Containing Secondary Compound Biosynthesis
Evidence in the reference record: computational

Summary (from the reference record of this pathway):
The domestic cat (Felis catus) performs scent marking by spraying urine onto a vertical surface. Cat urine contains a large amount of the unusual amino acid felinine, which is detectable only in small felids such as the domestic cat, the bobcat (Lynx rufus), and the lynx (Lynx lynx). Felinine is uncommon in other species, including the large felids [PMID 13093671, 8590373]. Felinine is formed from S-(3-methylbutan-3-yl)-L-cysteinylglycine by the action of cauxin, a carboxylesterase expressed only in the kidney that is secreted from the kidney-proximal straight tubular cells into the urine. Cauxin is excreted in a species-, sex-, and age-dependent manner, and its urine concentration is particularly high in male cats. The urine of normal male cats contains about 0.5–1.0 mg/ml of protein, of which cauxin comprises ~90% [PMID 17045831]. Felinine itself is odorless, but it decomposes into the volatile mercaptan 3-methyl-3-sulfanylbutan-1-ol, which has a strong characteristic sulfur odor (Miyazaki et al. 2006a). Several related compounds are also detected in cat urine, including 3-methyl-3-sulfanylbutyl formate and 3-methyl-3-(methylsulfanyl)butan-1-ol [PMID 13093671, 6380542, 17052611]. 3-methyl-3-sulfanylbutan-1-ol, which is also present in cat feces, is a major male sex recognition pheromone in cats [PMID 29637491]. 3-methyl-3-sulfanylbutan-1-ol has also been reported from several fruits. It is present in Sauvignon blanc wines and passion fruit juice [PMID 10898639]. A series of 3-methyl-2-sulfanylbutan-1-ol alkanoates, with various chain lengths, was reproted from peel extract of fruits of wild-growing Citrus trifoliata (hardy orange) [PMID 17488024].
